Acetyl-CoA biosynthesis in Ruminococcus bromii

Class: Metabolic intermediate biosynthesis. Proteins placed by automatic annotation (unreviewed entries).

Sub-pathway: acetyl-CoA from acetate
Step 1 of 2: acetate kinase (EC 2.7.2.1). Genes: ackA (RBATCC27255_01872, A0A2N0UJ46)
  acetate + ATP = acetyl phosphate + ADP [RHEA:11352]
